Organism: Brevundimonas variabilis. Proteins placed by automatic annotation (unreviewed entries).

Sub-pathway: chorismate from D-erythrose 4-phosphate and phosphoenolpyruvate
Step 2 of 7: 3-dehydroquinate synthase (EC 4.2.3.4). Genes: aroB (GGR13_000963, A0A7W9FFF8)
  7-phospho-2-dehydro-3-deoxy-D-arabino-heptonate = 3-dehydroquinate + phosphate [RHEA:21968]
Step 3 of 7: 3-dehydroquinate dehydratase (EC 4.2.1.10). Genes: aroQ (GGR13_001729, A0A7W9CI76)
  3-dehydroquinate = 3-dehydroshikimate + H2O [RHEA:21096]
Step 4 of 7: shikimate dehydrogenase (NADP(+)) (EC 1.1.1.25). Genes: aroE (GGR13_000834, A0A7W9CHE7)
  shikimate + NADP(+) = 3-dehydroshikimate + NADPH + H(+) [RHEA:17737]
Step 5 of 7: shikimate kinase (EC 2.7.1.71). Genes: aroK (GGR13_000962, A0A7W9FFB2)
  shikimate + ATP = 3-phosphoshikimate + ADP + H(+) [RHEA:13121]
Step 6 of 7: 3-phosphoshikimate 1-carboxyvinyltransferase (EC 2.5.1.19). Genes: aroA (GGR13_002275, A0A7W9CJG1)
  3-phosphoshikimate + phosphoenolpyruvate = 5-O-(1-carboxyvinyl)-3-phosphoshikimate + phosphate [RHEA:21256]
Step 7 of 7: chorismate synthase (EC 4.2.3.5). Genes: aroC (GGR13_001127, A0A7W9FFG5)
  5-O-(1-carboxyvinyl)-3-phosphoshikimate = chorismate + phosphate [RHEA:21020]

Pathway: chorismate biosynthesis (metabolic intermediate biosynthesis) in Brevundimonas variabilis.
